A KEGG organism pathway
Organism: Methylomonas sp. LW13 (Prokaryotes > Bacteria > other Gammaproteobacteria > Methylomonas)
The steps and any description are KEGG's general ones. This genome's genes are matched to them by orthology.

[Interactions and regulation (reference wiring, genes placed by orthology)]
* U737_01585 [qseC] activates U737_01590 [qseB] and U737_15955 [kdpE]/U737_17565 [kdpE] by phosphorylation.
* U737_01590 [qseB] induces expression of U737_02885 [flhD] group (U737_02885 [flhD], U737_06285 [flhD], U737_06295 [flhD], U737_06730 [flhD], U737_12825 [flhD], U737_13405 [flhD], U737_13415 [flhD], U737_14860 [flhD], U737_14870 [flhD]) and U737_02860 [flhC] group (U737_02860 [flhC], U737_02870 [flhC], U737_06280 [flhC], U737_06290 [flhC], U737_06725 [flhC], U737_12830 [flhC], U737_13410 [flhC], U737_13420 [flhC], U737_14845 [flhC], U737_14855 [flhC], U737_14875 [flhC]).
* U737_01300 [crp]/U737_13635 [crp] induces expression of U737_08405 [zur].

[Genes]
* U737_07895: RNA chaperone Hfq [K03666]
* U737_00740: anthranilate synthase component I [K01657; EC 4.1.3.27]
* U737_00735: aminodeoxychorismate/anthranilate synthase component II [K01658; EC 4.1.3.27]
* U737_23010: 3-deoxy-7-phosphoheptulonate synthase [K01626; EC 2.5.1.54]
* U737_01585: HAMP domain-containing protein [K07645; EC 2.7.13.3]
* U737_01590: response regulator [K07666]
* U737_20075: sensor histidine kinase [K07711; EC 2.7.13.3]
* U737_02885: transcriptional regulator [K02403]
* U737_06285: DUF4325 domain-containing protein [K02403]
* U737_06295: hypothetical protein [K02403]
* U737_06730: transcriptional regulator [K02403]
* U737_12825: transcriptional regulator [K02403]
* U737_13405: hypothetical protein [K02403]
* U737_13415: DUF4325 domain-containing protein [K02403]
* U737_14860: hypothetical protein [K02403]
* U737_14870: transcriptional regulator [K02403]
* U737_02860: hypothetical protein [K02402]
* U737_02870: hypothetical protein [K02402]
* U737_06280: hypothetical protein [K02402]
* U737_06290: hypothetical protein [K02402]
* U737_06725: transcriptional regulator [K02402]
* U737_12830: transcriptional regulator [K02402]
* U737_13410: hypothetical protein [K02402]
* U737_13420: hypothetical protein [K02402]
* U737_14845: hypothetical protein [K02402]
* U737_14855: hypothetical protein [K02402]
* U737_14875: transcriptional regulator [K02402]
* U737_15955: response regulator [K07667]
* U737_17565: response regulator [K07667]
* U737_19600: extracellular solute-binding protein [K02055]
* U737_03035: hypothetical protein [K20276]
* U737_18290: hypothetical protein [K01897; EC 6.2.1.3]
* U737_01300: cAMP-activated global transcriptional regulator CRP [K10914]
* U737_13635: Crp/Fnr family transcriptional regulator [K10914]
* U737_08405: transcriptional repressor [K09823]
* ribA (U737_10900): GTP cyclohydrolase II [K01497; EC 3.5.4.25]
* ribA (U737_23790): GTP cyclohydrolase II [K01497; EC 3.5.4.25]
* ribD (U737_12355): bifunctional diaminohydroxyphosphoribosylaminopyrimidine deaminase/5-amino-6-(5-phosphoribosylamino)uracil reductase RibD [K11752; EC 3.5.4.26, 1.1.1.193]
* U737_00675: efflux transporter outer membrane subunit [K18139]
* U737_05215: efflux transporter outer membrane subunit [K18139]
* U737_10860: efflux transporter outer membrane subunit [K18139]
* U737_18575: efflux transporter outer membrane subunit [K18139]
* U737_19410: efflux transporter outer membrane subunit [K18139]
* U737_06070: ABC transporter substrate-binding protein [K02035]
* U737_06075: ABC transporter permease [K02033]
* U737_06080: ABC transporter permease [K02034]
* U737_06085: ABC transporter ATP-binding protein [K02031, K02032]
* yidC (U737_20530): membrane protein insertase YidC [K03217]
* secE (U737_04240): preprotein translocase subunit SecE [K03073]
* secG (U737_18030): preprotein translocase subunit SecG [K03075]
* secY (U737_04405): preprotein translocase subunit SecY [K03076]
* yajC (U737_17590): preprotein translocase subunit YajC [K03210]
* secA (U737_15415): preprotein translocase subunit SecA [K03070; EC 7.4.2.8]
* U737_18680: prepilin peptidase [K03070; EC 7.4.2.8]
* ftsY (U737_10035): signal recognition particle-docking protein FtsY [K03110]
* secB (U737_22670): protein-export chaperone SecB [K03071]
* U737_04630: signal recognition particle protein [K03106; EC 3.6.5.4]

Name of this pathway: Quorum sensing - Methylomonas sp. LW13
KEGG pathway metl02024
Class: Cellular Processes > Cellular community - prokaryotes
